Glutathione metabolism in Vreelandella stevensii
Subsystem of Halomonas_stevensii_CORRECTED (javiersolerasanchez/TFG_MicrobialCommunity), a genome-scale metabolic model of Vreelandella stevensii. It holds 10 reactions and 8 genes.
The model file names no subsystems; reactions are grouped by the subsystem or pathway that their identifiers have in BiGG, VMH, KEGG or MetaCyc, so a group may be only a fragment of its pathway.

- H2O2 + 2 GSH -> 2 H2O + Oxidized glutathione in the cytosol_0. Glutathione:hydrogen-peroxide oxidoreductase (EC 1.11.1.9), encoded by fig|1177117.3.peg.3172.
- NADP + 2 GSH <-> NADPH + H+ + Oxidized glutathione in the cytosol_0. glutathione:NADP+ oxidoreductase (EC 1.6.4.2, 1.8.1.7), encoded by fig|1177117.3.peg.578.
- 2 H+ [cytosol_0] + ROOH [cytosol] + Tryparedoxin [cytosol] -> H2O [cytosol_0] + ROH [cytosol] + Tryparedoxin disulfide [cytosol]. Reaction Added from: gene association: original name:tryparedoxin:hydroperoxide oxidoreductase added from:Halomonas_stevensii_SEED_model (EC 1.11.1.-, 1.11.1.15), no gene assigned.
- TSH [cytosol] + ROOH [cytosol] <-> H2O [cytosol_0] + TSST [cytosol] + ROH [cytosol]. Reaction Added from: gene association: original name:trypanothione:hydroperoxide oxidoreductase added from:Halomonas_stevensii_SEED_model (EC 1.11.1.15), no gene assigned.
- H2O [cytosol_0] + TSST [cytosol] + 2'-Deoxyribonucleoside diphosphate [cytosol] <-> TSH [cytosol] + Ribonucleoside diphosphate [cytosol]. Reaction Added from: gene association: original name:2'-deoxyribonucleoside-diphosphate:trypanothione-disulfide added from:Halomonas_stevensii_SEED_model (EC 1.17.4.1), no gene assigned.
- H2O [cytosol_0] + 2'-Deoxyribonucleoside diphosphate [cytosol] + Tryparedoxin disulfide [cytosol] -> 2 H+ [cytosol_0] + Ribonucleoside diphosphate [cytosol] + Tryparedoxin [cytosol]. Reaction Added from: gene association: original name:2'-deoxyribonucleoside-diphosphate:tryparedoxin-disulfide added from:Halomonas_stevensii_SEED_model (EC 1.17.4.1), no gene assigned.
- ATP + L-Glutamate + L-Cysteine -> ADP + Phosphate + H+ + gamma-Glutamylcysteine in the cytosol_0. L-Glutamate:L-cysteine gamma-ligase (ADP-forming) (EC 6.3.2.2), encoded by fig|1177117.3.peg.51.
- ATP + Glycine + gamma-Glutamylcysteine -> ADP + Phosphate + GSH + H+ in the cytosol_0. gamma-L-Glutamyl-L-cysteine:glycine ligase (ADP-forming) (EC 6.3.2.3), encoded by fig|1177117.3.peg.2402.
- H2O + GSH <-> L-Glutamate + Cys-Gly in the cytosol_0. glutathione hydralase (periplasmic) (EC 2.3.2.2, 3.4.19.13), encoded by fig|1177117.3.peg.1210 or fig|1177117.3.peg.739 or fig|1177117.3.peg.1458.
- H2O + Cys-Gly <-> Glycine + L-Cysteine in the cytosol_0. membrane alanyl aminopeptidase (EC 3.4.11.1, 3.4.11.2, 3.4.11.23), encoded by fig|1177117.3.peg.2852.

Genes: fig|1177117.3.peg.3172, fig|1177117.3.peg.51, fig|1177117.3.peg.2402, fig|1177117.3.peg.1210, fig|1177117.3.peg.739, fig|1177117.3.peg.1458, fig|1177117.3.peg.2852, fig|1177117.3.peg.578